RNA processing > pre-mRNA splicing > spliceosome assembly and disassembly > Intron-Lariat Spliceosome (ILS) complex
Helianthus annuus, MapMan bin assignment (PLAZA 5.0)

Identifier: 16.2.7.3
Parent bin: RNA processing > pre-mRNA splicing > spliceosome assembly and disassembly
Child terms with annotated genes: RNA processing > pre-mRNA splicing > spliceosome assembly and disassembly > Intron-Lariat Spliceosome (ILS) complex > component ILP1 (1); RNA processing > pre-mRNA splicing > spliceosome assembly and disassembly > Intron-Lariat Spliceosome (ILS) complex > component STIPL (2); RNA processing > pre-mRNA splicing > spliceosome assembly and disassembly > Intron-Lariat Spliceosome (ILS) complex > helicase component Prp43 (2)

RNA processing > pre-mRNA splicing > spliceosome assembly and disassembly > Intron-Lariat Spliceosome (ILS) complex > component ILP1 (1):
- HanXRQChr17g0568011

RNA processing > pre-mRNA splicing > spliceosome assembly and disassembly > Intron-Lariat Spliceosome (ILS) complex > component STIPL (2):
- HanXRQChr15g0463941
- HanXRQChr10g0291501

RNA processing > pre-mRNA splicing > spliceosome assembly and disassembly > Intron-Lariat Spliceosome (ILS) complex > helicase component Prp43 (2):
HanXRQChr10g0284841, HanXRQChr15g0465091
